Organism: Drosophila melanogaster

Ligands in cell-cell communication lists:
- Acer (Angiotensin-converting enzyme-related protein): listed by FlyPhoneDB2; other; low rank; prediction
- Adgf-A2: listed by FlyPhoneDB2; other; low rank; prediction
- BthD (Selenoprotein BthD): listed by FlyPhoneDB2; other; low rank; prediction

Receptor: bai
Protein name: Transmembrane emp24 domain-containing protein bai